Coenzyme metabolism > phylloquinone biosynthesis > salvage phytyl-diphosphate biosynthesis > phytyl-phosphate kinase (VTE6)
Vaccinium macrocarpon, MapMan bin assignment (PLAZA 5.0)

Identifier: 7.14.1.1
Parent bin: Coenzyme metabolism > phylloquinone biosynthesis > salvage phytyl-diphosphate biosynthesis

Genes assigned to this bin (1):
- vmacro11968
